Cobalamine/B12 biosynthesis in Kaustia mangrovi R1DC25

Genome GCF_015482775.1 (Alphaproteobacteria); 20 of 24 orthologous groups present.

- CysG, Uroporphyrinogen-III C-methyltransferase (COG0007; EC 2.1.1.107): HW532_RS21375 (WP_213164686.1, 177 aa), HW532_RS21380 (WP_213162387.1, 344 aa)
- CobF, Precorrin-2 methylase (COG2243; EC 2.1.1.130): HW532_RS17790 (WP_213161749.1, 235 aa)
- CobJ, Precorrin-3B methylase (COG1010; EC 2.1.1.131): HW532_RS17785 (WP_213161748.1, 607 aa)
- CobM, Precorrin-4 methylase (COG2875; EC 2.1.1.133;EC 2.1.1.271): HW532_RS17780 (WP_213161747.1, 257 aa)
- CobK, Precorrin-6x reductase (COG2099; EC 1.3.1.54): HW532_RS17775 (WP_246479285.1, 248 aa)
- CobL, Precorrin-6B methylase 1 (COG2241; EC 2.1.1.132): HW532_RS17795 (WP_213161750.1, 401 aa)
- CobL, Precorrin-6B methylase 2 (COG2242; EC 2.1.1.132): HW532_RS17795 (WP_213161750.1, 401 aa)
- CobH, Precorrin-8X methylmutase CbiC/CobH (COG2082; EC 5.4.99.61): HW532_RS17800 (WP_213161751.1, 208 aa)
- CobB, Cobyrinic acid a,c-diamide synthase (COG1797; EC 6.3.5.9;EC6.3.5.11): HW532_RS17760 (WP_213161744.1, 429 aa)
- CobN, Cobalamin biosynthesis protein CobN, Mg-chelatase (COG1429; EC 6.6.1.2): HW532_RS17820 (WP_213161754.1, 1252 aa)
- CobT2, Cobalamin biosynthesis cobaltochelatase CobT subunit (COG4547; EC 6.6.1.2): HW532_RS06790 (WP_213163667.1, 627 aa)
- BtuR, ATP:corrinoid adenosyltransferase (COG2109; EC 2.5.1.17): HW532_RS17815 (WP_246479286.1, 210 aa)
- PduO, Cob(II)alamin adenosyltransferase (COG2096; EC 2.5.1.17): HW532_RS06125 (WP_213163544.1, 194 aa)
- CbiB, Cobalamin biosynthesis protein CobD/CbiB (COG1270; EC 6.3.1.10): HW532_RS17745 (WP_213161742.1, 326 aa)
- CobU, Adenosyl cobinamide kinase/adenosyl cobinamide phosphate guanylyltransferase (COG2087; EC 2.7.7.62;EC 2.7.1.156): HW532_RS17740 (WP_213161741.1, 173 aa)
- CobS, Cobalamin synthase CobS (adenosylcobinamide-GDP ribazoletransferase) (COG0368; EC 2.7.8.26): HW532_RS03855 (WP_213163151.1, 272 aa)
- SirB, Sirohydrochlorin ferrochelatase (COG2138; EC 4.99.1.3): HW532_RS17805 (WP_213161752.1, 347 aa)
- CbiG, Cobalt-precorrin 5A hydrolase (COG2073; EC 3.7.1.12): HW532_RS17785 (WP_213161748.1, 607 aa)
- CbiD, Cobalt-precorrin-5B methyltransferase (COG1903; EC 2.1.1.195): HW532_RS17770 (WP_213161746.1, 364 aa)
- CobT, NaMN:DMB phosphoribosyltransferase (COG2038; EC 2.4.2.21): HW532_RS03850 (WP_213163150.1, 345 aa)
Not found in this genome: CobQ (COG1492), CobY (COG2266), CbiK (COG4822), CbiZ (COG1865)
